Organism: Dialister succinatiphilus YIT 11850. Proteins placed by automatic annotation (unreviewed entries).

Member: thymidylate synthase (EC 2.1.1.45). Genes: thyA (HMPREF9453_02035, H1D347)
  dUMP + (6R)-5,10-methylene-5,6,7,8-tetrahydrofolate = 7,8-dihydrofolate + dTMP [RHEA:12104]

Pathway: dTTP biosynthesis (pyrimidine metabolism) in Dialister succinatiphilus YIT 11850.
